Organism: Siphonobacter aquaeclarae. Proteins placed by automatic annotation (unreviewed entries).

Sub-pathway: XMP from IMP
Step 1 of 1: IMP dehydrogenase (EC 1.1.1.205). Genes: guaB (SAMN04488090_1455, A0A1G9M5V2)
  IMP + NAD(+) + H2O = XMP + NADH + H(+) [RHEA:11708]

Pathway: XMP biosynthesis via de novo pathway (purine metabolism) in Siphonobacter aquaeclarae.
